S-adenosyl-L-methionine biosynthesis in Riptortus pedestris

Class: Amino-acid biosynthesis. Proteins placed by automatic annotation (unreviewed entries).

Sub-pathway: S-adenosyl-L-methionine from L-methionine
Step 1 of 1: methionine adenosyltransferase (EC 2.5.1.6). Genes: R4WRS0
  L-methionine + ATP + H2O = S-adenosyl-L-methionine + phosphate + diphosphate [RHEA:21080]
